L-leucine degradation in Endocarpon pusillum Z07020

Class: Amino-acid degradation. Proteins placed by automatic annotation (unreviewed entries).

Sub-pathway: (S)-3-hydroxy-3-methylglutaryl-CoA from 3-isovaleryl-CoA
Step 2 of 3: methylcrotonoyl-CoA carboxylase (EC 6.4.1.4). Genes: EPUS_06537 (U1GME9)
  3-methylbut-2-enoyl-CoA + hydrogencarbonate + ATP = 3-methyl-(2E)-glutaconyl-CoA + ADP + phosphate + H(+) [RHEA:13589]
